Organism: Kiritimatiella glycovorans L21-Fru-AB, genome GCF_001017655.1 (Other_Bacteria); 3 of 4 orthologous groups of one pathway present.

- ProB, Glutamate 5-kinase (COG0263; EC 2.7.2.11): L21SP4_RS09935 (WP_052882510.1, 387 aa)
- ProA, Gamma-glutamyl phosphate reductase (COG0014; EC 1.2.1.41): L21SP4_RS09940 (WP_052882511.1, 418 aa)
- ProC, Pyrroline-5-carboxylate reductase (COG0345; EC 1.5.1.2): L21SP4_RS05180 (WP_052881662.1, 273 aa)
Not found in this genome: OCDMu (COG2423)

Pathway or system: Proline biosynthesis.
